Peptidoglycan recycling in Pseudoalteromonas rubra

Class: Cell wall biogenesis. Proteins placed by automatic annotation (unreviewed entries).

Member: UDP-N-acetylmuramate L-alanyl-gamma-D-glutamyl-meso-2,6-diaminoheptanedioate ligase (EC 6.3.2.45). Genes: mpl (TW77_17195, A0A0F4QJW8)
  UDP-N-acetyl-alpha-D-muramate + L-alanyl-gamma-D-glutamyl-meso-2,6-diaminopimelate + ATP = UDP-N-acetyl-alpha-D-muramoyl-L-alanyl-gamma-D-glutamyl-meso-2,6-diaminopimelate + ADP + phosphate + H(+) [RHEA:29563]
